methylaspartate cycle in Saccharina japonica
Subsystem of 16bestgem Saccharina japonica, a genome-scale metabolic model of Saccharina japonica. It holds 9 reactions and 36 genes.

1. L-Glutamate:NAD+ oxidoreductase (deaminating)
   H2O + L-glutamate + NAD+ ⇌ 2-oxoglutarate + ammonium + NADH + H+  (cytosol)
   Genes: (SJ00250) or (SJ10621 and SJ20174)

2. IDH (ambiguous)
   D-threo-isocitrate + NADP+ ⇌ 2-oxoglutarate + CO2 + NADPH  (cytosol)
   Genes: SJ08749

3. Propanoyl-CoA:carbon-dioxide ligase (ADP-forming)
   ATP + propanoyl-CoA + hydrogencarbonate ⇌ H+ + (S)-methylmalonyl-CoA + phosphate + ADP  (cytosol)
   Genes: (SJ12414) or (SJ12870) or (SJ08104) or (SJ20713) or (SJ06456 and SJ06470) or (SJ19835 and SJ12008) or (SJ13597 and SJ09097) or (SJ12870 and SJ02214)

4. (S)-malyl-CoA hydrolase
   (S)-malyl-CoA + H2O → (S)-malate + CoA + H+  (cytosol)
   Genes: SJ03889

5. (S)-Malate hydro-lyase
   (S)-malate ⇌ fumarate + H2O  (cytosol)
   Genes: (SJ03235) or (SJ06896) or (SJ05770) or (SJ19444) or (SJ03237 and SJ03235) or (SJ03237)

6. RXN-14971
   an electron-transfer quinone + succinate ⇌ an electron-transfer quinol + fumarate  (cytosol)
   Genes: (SJ02118) or (SJ02694) or (SJ01012) or (SJ19480) or (SJ17484)

7. (S)-malate:NAD+ oxidoreductase
   (S)-malate + NAD+ ⇌ oxaloacetate + NADH + H+  (cytosol)
   Genes: (SJ05075) or (SJ06713) or (SJ15746 and SJ15523) or (SJ15887) or (SJ02640) or (SJ15523) or (SJ15746)

8. Citrate oxaloacetate-lyase ((pro-3S)-CH2COO- -> acetyl-CoA)
   acetyl-CoA + H2O + oxaloacetate → citrate + CoA + H+  (cytosol)
   Genes: (SJ00613) or (SJ02212)

9. Succinate:CoA ligase (ADP-forming)
   succinate + CoA + ATP ⇌ succinyl-CoA + phosphate + ADP  (cytosol)
   Genes: (SJ03269) or (SJ21782)

Genes: SJ00613, SJ02212, SJ03235, SJ06896, SJ05770, SJ19444, SJ03237, SJ00250, SJ10621, SJ20174, SJ08749, SJ05075, SJ06713, SJ15746, SJ15523, SJ15887, SJ02640, SJ12414, SJ12870, SJ08104, SJ20713, SJ06456, SJ06470, SJ19835, SJ12008, SJ13597, SJ09097, SJ02214, SJ03889, SJ02118, SJ02694, SJ01012, SJ19480, SJ17484, SJ03269, SJ21782